Organism: Quercus lobata
Source: ValleyoakCyc enzyme list, placed on PMN pathways by enzyme name (computationally predicted pathway/genome database)

Steps:
1. L-tryptophan + pyruvate <=> L-alanine + (indol-3-yl)pyruvate (EC 2.6.1.99)
   no enzyme is linked to this step in the database
2. (indol-3-yl)pyruvate + NADPH + dioxygen + H+ => (indol-3-yl)acetate + CO2 + NADP+ + H2O (EC 1.14.13.168)
   enzyme: indole-3-pyruvate monooxygenase, encoded by QL05P017369, QL05P017700, QL06P022317, QL06P028902, QL06P028910, QL02P004977, QL02P006313, QL02P006323, QL02P006336, QL09P043060, QL02P085349, QL12P024005, QL12P024023, QL12P024029, QL12P024089, QL12P024130, QL12P024146, QL12P024152, QL12P026264, QL12P031522

Genes (20): QL05P017369, QL05P017700, QL06P022317, QL06P028902, QL06P028910, QL02P004977, QL02P006313, QL02P006323, QL02P006336, QL09P043060, QL02P085349, QL12P024005, QL12P024023, QL12P024029, QL12P024089, QL12P024130, QL12P024146, QL12P024152, YUC6, QL12P031522

Pathway name: indole-3-acetate biosynthesis I

Identifier: PWYDQC-4
Synonyms: auxin biosynthesis; IPA auxin biosynthesis; IAA biosynthesis I; indole-3-acetic acid biosynthesis I
Pathway class: Auxin Biosynthesis
Evidence in the reference record: computational

Summary (from the reference record of this pathway):
The phytohormone family of auxins regulates many plant biological processes including cell division, elongation, differentiation, root initiation, tropic responses, flowering, fruit ripening, and senescence [PMID 15749753]. Indole-3-acetic acid (IAA) is the most abundant natural plant auxin. This is the main tryptophan-dependent pathway for auxin biosynthesis in Arabidopsis thaliana and most likely other plants as well [PMID 22025724, 22155950]. Prior to the work of [PMID 22025724], each of the 2 reactions in this pathway were believed to participate in separate tryptophan-dependent pathways for auxin synthesis, one involving indole-3-pyruvate (IPA) and one involving a tryptamine intermediate (see indole-3-acetate biosynthesis II for a diagram that integrates the various pathway that have been suggested for IAA biosynthesis). However, it has now been shown that both enzymes participate in a simple pathway that generates indole-3-acetate from L-tryptophan in two steps [PMID 22025724]. Studies of Arabidopsis mutants indicate that indole acetaldehyde, previously considered an intermediate in the conversion of IPA to IAA, is not formed [PMID 22025724]. The pathway has been confirmed in several ways, including expression of the Arabidopsis YUC2 protein in E coli [PMID 22025724]. Mutations in the orthologous maize genes spi1 and vt2 greatly reduce auxin levels and have severe phenotypes, indicating that this pathway is important in maize as well [PMID 18799737, 21335375]. Double spi1/vt2 mutants have the same reduction in auxin levels as the vt2 single mutant, supporting the conclusion that these genes function in the same pathway [PMID 21335375].
